Arginine biosynthesis - Helicobacter winghamensis
KEGG pathway hwi00220
Organism: Helicobacter winghamensis (Prokaryotes > Bacteria > Campylobacterota > Helicobacter)
The steps and any description are KEGG's general ones. This genome's genes are matched to them by orthology.
Class: Metabolism > Amino acid metabolism

Ornithine biosynthesis, glutamate => ornithine (module M00028, complete in this genome)
Step 1: L-Glutamate => N-Acetyl-L-glutamate. Acetyl-CoA + L-Glutamate <=> CoA + N-Acetyl-L-glutamate (R00259, EC 2.3.1.1). Catalysed by amino-acid N-acetyltransferase: A0Z60_08190; glutamate N-acetyltransferase / amino-acid N-acetyltransferase: argJ (A0Z60_04550).
Step 2: N-Acetyl-L-glutamate => N-Acetyl-L-glutamate 5-phosphate. ATP + N-Acetyl-L-glutamate <=> ADP + N-Acetyl-L-glutamate 5-phosphate (R02649, EC 2.7.2.8). Catalysed by acetylglutamate kinase: argB (A0Z60_00945).
Step 3: N-Acetyl-L-glutamate 5-phosphate => N-Acetyl-L-glutamate 5-semialdehyde. N-Acetyl-L-glutamate 5-semialdehyde + Orthophosphate + NADP+ <=> N-Acetyl-L-glutamate 5-phosphate + NADPH + H+ (R03443, EC 1.2.1.38). Catalysed by N-acetyl-gamma-glutamyl-phosphate reductase: A0Z60_02985.
Step 4: N-Acetyl-L-glutamate 5-semialdehyde => N-Acetylornithine. N-Acetylornithine + 2-Oxoglutarate <=> N-Acetyl-L-glutamate 5-semialdehyde + L-Glutamate (R02283, EC 2.6.1.11). Catalysed by acetylornithine/N-succinyldiaminopimelate aminotransferase: A0Z60_06865.
Step 5: N-Acetylornithine <=> L-Ornithine. N-Acetylornithine + L-Glutamate <=> L-Ornithine + N-Acetyl-L-glutamate (R02282, EC 2.3.1.35). Catalysed by glutamate N-acetyltransferase / amino-acid N-acetyltransferase: argJ.

Arginine biosynthesis, ornithine => arginine (module M00844, complete in this genome)
Step 1: Carbamoyl phosphate + L-Ornithine => L-Citrulline. Carbamoyl phosphate + L-Ornithine <=> Orthophosphate + L-Citrulline (R01398, EC 2.1.3.3). Catalysed by ornithine carbamoyltransferase: argF (A0Z60_02955).
Step 2: L-Citrulline + L-Aspartate => N-(L-Arginino)succinate. ATP + L-Citrulline + L-Aspartate <=> AMP + Diphosphate + N-(L-Arginino)succinate (R01954, EC 6.3.4.5). Catalysed by argininosuccinate synthase: A0Z60_00865.
Step 3: N-(L-Arginino)succinate => L-Arginine + Fumarate. N-(L-Arginino)succinate <=> Fumarate + L-Arginine (R01086, EC 4.3.2.1). Catalysed by argininosuccinate lyase: argH (A0Z60_03335).

Ornithine-ammonia cycle (module M00978, partly present)
Step 1: Ammonia => L-Glutamine. ATP + L-Glutamate + Ammonia <=> ADP + Orthophosphate + L-Glutamine (R00253, EC 6.3.1.2). Catalysed by glutamine synthetase: glnA (A0Z60_04160).
Step 2: L-Glutamine => Carbamoyl phosphate. 2 ATP + L-Glutamine + HCO3- + H2O <=> 2 ADP + Orthophosphate + L-Glutamate + Carbamoyl phosphate (R00575, EC 6.3.5.5). Catalysed by carbamoyl-phosphate synthase large subunit: carB (A0Z60_06225); carbamoyl-phosphate synthase small subunit: carA (A0Z60_01325).
Step 3: Carbamoyl phosphate => L-Citrulline. Reaction R01398 (argF), as in step 1 of module M00844.
Step 4: L-Citrulline => N-(L-Arginino)succinate. Reaction R01954 (A0Z60_00865), as in step 2 of module M00844.
Step 5: N-(L-Arginino)succinate => L-Arginine. Reaction R01086 (argH), as in step 3 of module M00844.
Step 6: L-Arginine => CO2 + Ammonia. Reaction R13308. No gene is listed for this step.

Further reactions
* L-Glutamate <=> Ammonia. L-Glutamate + NADP+ + H2O <=> 2-Oxoglutarate + Ammonia + NADPH + H+ (R00248, EC 1.4.1.4). Catalysed by glutamate dehydrogenase (NADP+): gdhA (A0Z60_02185).
* L-Glutamine => Ammonia. L-Glutamine + H2O <=> L-Glutamate + Ammonia (R00256, EC 3.5.1.2, 6.3.5.5). Catalysed by carbamoyl-phosphate synthase large subunit: carB; carbamoyl-phosphate synthase small subunit: carA; phosphoribosylformylglycinamidine synthase subunit PurQ / glutaminase: purQ (A0Z60_05435).
* 2-Oxoglutarate => L-Glutamate. L-Aspartate + 2-Oxoglutarate <=> Oxaloacetate + L-Glutamate (R00355, EC 2.6.1.1). Catalysed by aspartate aminotransferase: A0Z60_04425.

Compounds on the reference map, across all species
CO2; Ammonia; L-Glutamate; 2-Oxoglutarate; L-Aspartate; L-Arginine; L-Glutamine; L-Ornithine; Urea; Fumarate; Carbamoyl phosphate; HCO3-; L-Citrulline; N-Acetylornithine; N-Acetyl-L-glutamate; Urea-1-carboxylate; N-Acetyl-L-glutamate 5-semialdehyde; N-(L-Arginino)succinate; N-Acetyl-L-glutamate 5-phosphate; N-Acetyl-L-citrulline; LysW-L-glutamate; LysW-L-glutamyl 5-phosphate; LysW-L-glutamate 5-semialdehyde; LysW-L-ornithine

Modules complete in this genome
* Ornithine biosynthesis, glutamate => ornithine (M00028)
* Arginine biosynthesis, ornithine => arginine (M00844)

Related pathways
* Citrate cycle (TCA cycle); Pyrimidine metabolism; Alanine, aspartate and glutamate metabolism; Arginine and proline metabolism; D-Amino acid metabolism; Nitrogen metabolism
